UMP biosynthesis via de novo pathway in Moraxella porci DSM 25326

Class: Pyrimidine metabolism. Proteins placed by automatic annotation (unreviewed entries).

Sub-pathway: (S)-dihydroorotate from bicarbonate
Step 1 of 3: carbamoyl-phosphate synthase (glutamine-hydrolyzing) (EC 6.3.5.5); glutaminase (EC 3.5.1.2). Genes: carA (B0681_05290, A0A1T0CSU6)
  hydrogencarbonate + L-glutamine + 2 ATP + H2O = carbamoyl phosphate + L-glutamate + 2 ADP + phosphate + 2 H(+) [RHEA:18633]
  L-glutamine + H2O = L-glutamate + NH4(+) [RHEA:15889]
Step 1 of 3: carbamoyl-phosphate synthase (glutamine-hydrolyzing) (EC 6.3.5.5); carbamoyl-phosphate synthase (ammonia) (EC 6.3.4.16). Genes: carB (B0681_05300, A0A1T0CSY7)
  hydrogencarbonate + L-glutamine + 2 ATP + H2O = carbamoyl phosphate + L-glutamate + 2 ADP + phosphate + 2 H(+) [RHEA:18633]
  hydrogencarbonate + NH4(+) + 2 ATP = carbamoyl phosphate + 2 ADP + phosphate + 2 H(+) [RHEA:18029]
Step 2 of 3: aspartate carbamoyltransferase (EC 2.1.3.2). Genes: pyrB (B0681_06080, A0A1T0CRT6)
  carbamoyl phosphate + L-aspartate = N-carbamoyl-L-aspartate + phosphate + H(+) [RHEA:20013]
Step 3 of 3: dihydroorotase (EC 3.5.2.3). Genes: pyrC (B0681_00300, A0A1T0CVK0)
  (S)-dihydroorotate + H2O = N-carbamoyl-L-aspartate + H(+) [RHEA:24296]

Sub-pathway: orotate from (S)-dihydroorotate (quinone route)
Step 1 of 1: dihydroorotate dehydrogenase (quinone) (EC 1.3.5.2). Genes: pyrD (B0681_02525, A0A1T0CWR1)
  (S)-dihydroorotate + a quinone = orotate + a quinol [RHEA:30187]

Sub-pathway: UMP from orotate
Step 1 of 2: orotate phosphoribosyltransferase (EC 2.4.2.10). Genes: pyrE (B0681_07110, A0A1T0CQE3)
  orotidine 5'-phosphate + diphosphate = orotate + 5-phospho-alpha-D-ribose 1-diphosphate [RHEA:10380]
Step 2 of 2: orotidine-5'-phosphate decarboxylase (EC 4.1.1.23). Genes: pyrF (B0681_01220, A0A1T0CW03)
  orotidine 5'-phosphate + H(+) = UMP + CO2 [RHEA:11596]
